Organism: Fragaria vesca
Source: MapMan bin assignment (PLAZA 5.0)

Genes assigned to this bin (5):
FvH4_3g43580, FvH4_7g04852, FvH4_7g04940, FvH4_1g28720, FvH4_1g21280

MapMan bin: Phytohormone action > ethylene > perception and signal transduction > signal transducer (EIN3/EIL)
Identifier: 11.5.2.8
Parent bin: Phytohormone action > ethylene > perception and signal transduction
